One subsystem of 9597 (GEMsforTrophicLevels), a genome-scale metabolic model of Pan paniscus: 35 reactions and 49 genes.

- linoleate + O2 => 9(S)-HPODE in the cytosol. HMR_2437, no gene assigned.
- 9(S)-HPODE + H+ + NADPH <=> 9-hydroxyoctadecadienoate + H2O + NADP+ in the cytosol. HMR_2438 (EC 1.14.99.1), encoded by PTGS1 or PTGS2.
- linoleate + O2 => 11-HpODE in the cytosol. HMR_2439 (EC 1.13.11.45), no gene assigned. PMID 11686005.
- linoleate + O2 => 13(S)-HPODE in the cytosol. Linoleate 13S-Lipoxygenase (EC 1.13.11.12, 1.13.11.33), encoded by ALOX15 or LOC100971127.
- 13(S)-HPODE + H+ + NADPH => 13(S)-HODE + H2O + NADP+ in the cytosol. HMR_2441 (EC 1.11.1.9), encoded by GPX2 or GPX6 or GPX3 or GPX8 or GPX7 or GPX4 or GPX5 or LOC100989391 or GPX1.
- 13(S)-HPODE + H2O <=> 4-hydroperoxy-2-nonenal + nonanoic acid in the cytosol. HMR_2442, no gene assigned. PMID 11408659, 11686005.
- 4-hydroperoxy-2-nonenal <=> 4-oxo-2-nonenal + H2O in the cytosol. HMR_2453, no gene assigned. PMID 11408659, 11686005.
- 1-hydroperoxy-8-carboxyoctyl-3,4-epoxynon-(2E)-enyl-ether <=> 4-oxo-2-nonenal + azelaic acid + 3 H+ in the cytosol. HMR_2451, no gene assigned. PMID 11686005, 11408659.
- 1-hydroperoxy-8-carboxyoctyl-3,4-epoxynon-(2E)-enyl-ether <=> 3,4-epoxynonanal + azelaic acid + H+ in the cytosol. HMR_2452, no gene assigned. PMID 11686005, 11408659.
- 3,4-epoxynonanal <=> 4-hydroxy-2-nonenal in the cytosol. HMR_2454, no gene assigned. PMID 11686005, 11408659.
- 13(S)-HPODE + ferricytochrome C + H+ <=> 13-oxy-radical-octadecadienoate + ferrocytochrome C + H2O in the cytosol. HMR_2443, no gene assigned.
- 13-oxo-(9Z,11E)-tridecadienoate + pentyl radical <=> 13-oxy-radical-octadecadienoate in the cytosol. HMR_2444, no gene assigned. PMID 11742529.
- 12,13-epoxylinoleic acid-radical <=> 13-oxy-radical-octadecadienoate in the cytosol. HMR_2445, no gene assigned. PMID 11742529.
- 12,13-epoxy-9-alkoxy-(10E)-octadecenoate + ferricytochrome C + H2O <=> 12,13-epoxy-9-hydroperoxy-(10E)-octadecenoate + ferrocytochrome C + H+ in the cytosol. HMR_2447, no gene assigned.
- 12,13-epoxy-9-hydroperoxy-(10E)-octadecenoate + monodehydroascorbate <=> 12,13-epoxylinoleic acid-radical + ascorbate + O2 in the cytosol. HMR_2446, no gene assigned. PMID 11742529.
- H+ + linoleate + NADPH + O2 => 9(10)-EpOME + H2O + NADP+ in the cytosol. HMR_2455 (EC 1.14.14.1), encoded by ENSPPAG00000005917 or CYP2A13 or CYP4F11 or CYP3A43 or CYP2F1 or CYP1A2 or CYP4F8 or CYP4F12 or CYP19A1 or CYP2S1 or CYP2B6 or CYP4Z1 or CYP2A7 or CYP4B1 or CYP4X1 or CYP2C19 or CYP1A1 or CYP2E1 or CYP3A4 or CYP3A5 or CYP2C8 or CYP2J2 or CYP2U1 or CYP1B1.
- 9(10)-EpOME + H2O <=> 9,10-hydroxyoctadec-12(Z)-enoate in the cytosol. HMR_2459 (EC 3.3.2.9, 3.3.2.10), encoded by EPHX2 or EPHX1. PMID 10933884.
- 9,10-hydroxyoctadec-12(Z)-enoate + UDP-glucuronate <=> 9-hydroxy-10-O-D-glucuronoside-(12Z)-octadecenoate + H+ + UDP in the cytosol. HMR_2461 (EC 2.4.1.17), encoded by UGT2B4 or UGT3A2 or ENSPPAG00000031828 or LOC100978938 or LOC100977043 or ENSPPAG00000037683 or LOC100973813 or UGT3A1 or LOC100984166 or LOC100975751. PMID 10933884.
- 10-hydroxy-octadec-(12Z)-enoate-9-beta-D-glucuronide + H+ + UDP <=> 9,10-hydroxyoctadec-12(Z)-enoate + UDP-glucuronate in the cytosol. HMR_2463 (EC 2.4.1.17), encoded by UGT2B4 or UGT3A2 or ENSPPAG00000031828 or LOC100978938 or LOC100977043 or ENSPPAG00000037683 or LOC100973813 or UGT3A1 or LOC100984166 or LOC100975751. PMID 10933884.
- 12,13-hydroxyoctadec-9(z)-enoate + UDP-glucuronate <=> 12-hydroxy-13-O-D-glucuronoside-octadec-(9Z)-enoate + H+ + UDP in the cytosol. HMR_2467 (EC 2.4.1.17), encoded by UGT2B4 or UGT3A2 or ENSPPAG00000031828 or LOC100978938 or LOC100977043 or ENSPPAG00000037683 or LOC100973813 or UGT3A1 or LOC100984166 or LOC100975751. PMID 10933884.
- 12,13-hydroxyoctadec-9(z)-enoate + UDP-glucuronate <=> 12-O-D-glucuronoside-13-hydroxyoctadec-(9Z)-enoate + H+ + UDP in the cytosol. HMR_2469 (EC 2.4.1.17), encoded by UGT2B4 or UGT3A2 or ENSPPAG00000031828 or LOC100978938 or LOC100977043 or ENSPPAG00000037683 or LOC100973813 or UGT3A1 or LOC100984166 or LOC100975751. PMID 10933884.
- H+ + linoleate + NADPH + O2 => 9(10)-EpOME + H2O + NADP+ in the endoplasmic reticulum. HMR_2456 (EC 1.14.14.1), encoded by ENSPPAG00000005917 or CYP2A13 or CYP4F11 or CYP3A43 or CYP2F1 or CYP1A2 or CYP4F8 or CYP4F12 or CYP19A1 or CYP2S1 or CYP2B6 or CYP4Z1 or CYP2A7 or CYP4B1 or CYP4X1 or CYP2C19 or CYP1A1 or CYP2E1 or CYP3A4 or CYP3A5 or CYP2C8 or CYP2J2 or CYP2U1 or CYP1B1.
- 9(10)-EpOME + H2O <=> 9,10-hydroxyoctadec-12(Z)-enoate in the endoplasmic reticulum. HMR_2460 (EC 3.3.2.9, 3.3.2.10), encoded by EPHX2 or EPHX1. PMID 10933884.
- 9,10-hydroxyoctadec-12(Z)-enoate + UDP-glucuronate => 9-hydroxy-10-O-D-glucuronoside-(12Z)-octadecenoate + H+ + UDP in the endoplasmic reticulum. HMR_2462 (EC 2.4.1.17), encoded by UGT2B4 or UGT3A2 or ENSPPAG00000031828 or LOC100978938 or LOC100977043 or ENSPPAG00000037683 or LOC100973813 or UGT3A1 or LOC100984166 or LOC100975751. PMID 10933884.
- 9,10-hydroxyoctadec-12(Z)-enoate + UDP-glucuronate => 10-hydroxy-octadec-(12Z)-enoate-9-beta-D-glucuronide + H+ + UDP in the endoplasmic reticulum. HMR_2464 (EC 2.4.1.17), encoded by UGT2B4 or UGT3A2 or ENSPPAG00000031828 or LOC100978938 or LOC100977043 or ENSPPAG00000037683 or LOC100973813 or UGT3A1 or LOC100984166 or LOC100975751. PMID 10933884.
- H+ + linoleate + NADPH + O2 => 12(13)-EpOME + H2O + NADP+ in the cytosol. Unspecific Monooxygenase (EC 1.14.14.1), encoded by ENSPPAG00000005917 or CYP2A13 or CYP4F11 or CYP3A43 or CYP2F1 or CYP1A2 or CYP4F8 or CYP4F12 or CYP19A1 or CYP2S1 or CYP2B6 or CYP4Z1 or CYP2A7 or CYP4B1 or CYP4X1 or CYP2C19 or CYP1A1 or CYP2E1 or CYP3A4 or CYP3A5 or CYP2C8 or CYP2J2 or CYP2U1 or CYP1B1.
- 12(13)-EpOME + H2O <=> 12,13-hydroxyoctadec-9(z)-enoate in the cytosol. HMR_2465 (EC 3.3.2.9, 3.3.2.10), encoded by EPHX2 or EPHX1. PMID 10933884.
- H+ + linoleate + NADPH + O2 => 12(13)-EpOME + H2O + NADP+ in the endoplasmic reticulum. HMR_2458 (EC 1.14.14.1), encoded by ENSPPAG00000005917 or CYP2A13 or CYP4F11 or CYP3A43 or CYP2F1 or CYP1A2 or CYP4F8 or CYP4F12 or CYP19A1 or CYP2S1 or CYP2B6 or CYP4Z1 or CYP2A7 or CYP4B1 or CYP4X1 or CYP2C19 or CYP1A1 or CYP2E1 or CYP3A4 or CYP3A5 or CYP2C8 or CYP2J2 or CYP2U1 or CYP1B1.
- 12(13)-EpOME + H2O <=> 12,13-hydroxyoctadec-9(z)-enoate in the endoplasmic reticulum. HMR_2466 (EC 3.3.2.9, 3.3.2.10), encoded by EPHX2 or EPHX1. PMID 10933884.
- 12,13-hydroxyoctadec-9(z)-enoate + UDP-glucuronate => 12-hydroxy-13-O-D-glucuronoside-octadec-(9Z)-enoate + H+ + UDP in the endoplasmic reticulum. HMR_2468 (EC 2.4.1.17), encoded by UGT2B4 or UGT3A2 or ENSPPAG00000031828 or LOC100978938 or LOC100977043 or ENSPPAG00000037683 or LOC100973813 or UGT3A1 or LOC100984166 or LOC100975751. PMID 10933884.
- 12,13-hydroxyoctadec-9(z)-enoate + UDP-glucuronate => 12-O-D-glucuronoside-13-hydroxyoctadec-(9Z)-enoate + H+ + UDP in the endoplasmic reticulum. HMR_2470 (EC 2.4.1.17), encoded by UGT2B4 or UGT3A2 or ENSPPAG00000031828 or LOC100978938 or LOC100977043 or ENSPPAG00000037683 or LOC100973813 or UGT3A1 or LOC100984166 or LOC100975751. PMID 10933884.
- 12,13-epoxy-9-alkoxy-(10E)-octadecenoate + H+ <=> octanoate radical + trans-4,5-epoxy-(2E)-decenal in the cytosol. HMR_2448, no gene assigned. PMID 11742529.
- 12,13-epoxy-9-alkoxy-(10E)-octadecenoate + H2O => 9,10-12,13-diepoxy-octadecanoate + hydroxide in the cytosol. HMR_2449, no gene assigned. PMID 11686005, 11408659.
- 9,10-12,13-diepoxy-octadecanoate + O2 => 1-hydroperoxy-8-carboxyoctyl-3,4-epoxynon-(2E)-enyl-ether in the cytosol. HMR_2450, no gene assigned. PMID 11686005, 11408659.
- 9,10-12,13-diepoxy-octadecanoate => 12,13-epoxy-9-alkoxy-(10E)-octadecenoate + H+ in the cytosol. RE3410C (EC 4.2.1.17), no gene assigned. PMID 11408659, 11686005.

Subsystem: Linoleate metabolism